Purine nucleoside salvage in Atopomonas hussainii

Class: Purine metabolism. Proteins placed by automatic annotation (unreviewed entries).

Member: S-methyl-5'-thioinosine phosphorylase (EC 2.4.2.44). Genes: SAMN05216214_10846 (A0A1H7MFU7)
  S-methyl-5'-thioinosine + phosphate = 5-(methylsulfanyl)-alpha-D-ribose 1-phosphate + hypoxanthine [RHEA:30643]
